GDP-alpha-D-mannose biosynthesis in Legionella rubrilucens

Class: Nucleotide-sugar biosynthesis. Proteins placed by automatic annotation (unreviewed entries).

Sub-pathway: GDP-alpha-D-mannose from alpha-D-mannose 1-phosphate (GTP route)
Step 1 of 1: mannose-1-phosphate guanylyltransferase (EC 2.7.7.13). Genes: rfbA (Lrub_2774, A0A0W0XMV0)
  alpha-D-mannose 1-phosphate + GTP + H(+) = GDP-alpha-D-mannose + diphosphate [RHEA:15229]
